IMP biosynthesis via salvage pathway in Thermosinus thermophiluss DSM 23256

Class: Purine metabolism. Proteins placed by automatic annotation (unreviewed entries).

Sub-pathway: IMP from hypoxanthine
Step 1 of 1: hypoxanthine phosphoribosyltransferase (EC 2.4.2.8). Genes: SAMN05660235_00694 (A0A1G7IWT5)
  IMP + diphosphate = hypoxanthine + 5-phospho-alpha-D-ribose 1-diphosphate [RHEA:17973]
  GMP + diphosphate = guanine + 5-phospho-alpha-D-ribose 1-diphosphate [RHEA:25424]
